Organism: Zoysia japonica ssp. nagirizaki
Source: MapMan bin assignment (PLAZA 5.0)

Complex (12):
Zjn_sc00015.1.g03540.1.sm.mkhc, Zjn_sc00039.1.g01000.1.sm.mkhc, Zjn_sc00001.1.g01900.1.am.mkhc, Zjn_sc00163.1.g00170.1.sm.mkhc, Zjn_sc00013.1.g03970.1.sm.mk, Zjn_sc00057.1.g00680.1.sm.mkhc, Zjn_sc00061.1.g01440.1.sm.mkhc, Zjn_sc00061.1.g00420.1.sm.mkhc, Zjn_sc00030.1.g00380.1.es.mkhc, Zjn_sc00043.1.g04010.1.sm.mkhc, Zjn_sc00044.1.g03840.1.sm.mkhc, Zjn_sc00052.1.g01570.1.am.mkhc

Recruiting (6):
Zjn_sc00184.1.g00110.1.sm.mkhc, Zjn_sc00005.1.g08980.1.sm.mkhc, Zjn_sc00137.1.g00170.1.sm.mk, Zjn_sc00043.1.g01780.1.sm.mkhc, Zjn_sc00005.1.g01270.1.sm.mkhc, Zjn_sc00139.1.g00280.1.am.mkhc

MapMan bin: Vesicle trafficking > ER export trafficking > Coat protein II (COPII) coatomer machinery
Identifier: 22.1.1
Parent bin: Vesicle trafficking > ER export trafficking
Child terms with annotated genes: Vesicle trafficking > ER export trafficking > Coat protein II (COPII) coatomer machinery > coat protein complex (12); Vesicle trafficking > ER export trafficking > Coat protein II (COPII) coatomer machinery > coat protein recruiting (6)
